Organism: Pimelobacter simplex. Proteins placed by automatic annotation (unreviewed entries).

Sub-pathway: carbamoyl phosphate from L-arginine
Step 1 of 2: arginine deiminase (EC 3.5.3.6). Genes: arcA (KR76_25890, A0A0A1DPJ5)
  L-arginine + H2O = L-citrulline + NH4(+) [RHEA:19597]

Pathway: L-arginine degradation via ADI pathway (amino-acid degradation) in Pimelobacter simplex.
